Pentose phosphate pathway in Laodelphax striatellus

Class: Carbohydrate degradation. Proteins placed by automatic annotation (unreviewed entries).

Sub-pathway: D-ribose 5-phosphate from D-ribulose 5-phosphate (non-oxidative stage)
Step 1 of 1: ribose-5-phosphate isomerase (EC 5.3.1.6). Genes: LSTR_LSTR004429 (A0A482XAH5)
  aldehydo-D-ribose 5-phosphate = D-ribulose 5-phosphate [RHEA:14657]

Sub-pathway: D-glyceraldehyde 3-phosphate and beta-D-fructose 6-phosphate from D-ribose 5-phosphate and D-xylulose 5-phosphate (non-oxidative stage)
Step 2 of 3: transaldolase (EC 2.2.1.2). Genes: LSTR_LSTR013810 (A0A482XNR4)
  D-sedoheptulose 7-phosphate + D-glyceraldehyde 3-phosphate = D-erythrose 4-phosphate + beta-D-fructose 6-phosphate [RHEA:17053]

Sub-pathway: D-ribulose 5-phosphate from D-glucose 6-phosphate (oxidative stage)
Step 1 of 3: glucose-6-phosphate dehydrogenase (NADP(+)) (EC 1.1.1.49); glucose-6-phosphate dehydrogenase [NAD(P)(+)] (EC 1.1.1.363). Genes: LSTR_LSTR007019 (A0A482WKC4)
  D-glucose 6-phosphate + NADP(+) = 6-phospho-D-glucono-1,5-lactone + NADPH + H(+) [RHEA:15841]
Step 2 of 3: 6-phosphogluconolactonase (EC 3.1.1.31). Genes: LSTR_LSTR001896 (A0A482WGL4)
  6-phospho-D-glucono-1,5-lactone + H2O = 6-phospho-D-gluconate + H(+) [RHEA:12556]
Step 3 of 3: phosphogluconate dehydrogenase (NADP(+)-dependent, decarboxylating) (EC 1.1.1.44). Genes: LSTR_LSTR004001 (A0A482WFA4)
  6-phospho-D-gluconate + NADP(+) = D-ribulose 5-phosphate + CO2 + NADPH [RHEA:10116]
